Organism: Mus musculus

Inferred computationally, by protein orthology, from the curated human pathway; names of forms and residue numbers follow that pathway's proteins.

Steps, following the curated links (steps without a link are placed after those that make their inputs):

Reaction 1: Release of eIF4E from the inactive eIF4E:4E-BP complex
Reaction: eIF4E:4E-BP → Eif4e + Eif4ebp1
Compartment: cytosol
Where:
  eIF4E:4E-BP = complex of Eif4e, Eif4ebp1
PMID: 7935836
Followed by: step 2

Reaction 2: Formation of the cap-binding eIF4F complex
Reaction: Eif4e + eIF4A subunits complex + EIF4G1 → eIF4F
Compartment: cytosol
Where:
  eIF4A subunits complex = complex of Eif4a1, EIF4A2
  eIF4F = complex of Eif4e, eIF4A subunits complex, EIF4G1
PMID: 8449919

Reaction 3: Cap-bound mRNA is activated by helicases
Reaction: Eif4b + ATP + eIF4A subunits complex + eIF4F:mRNP + EIF4H → mRNA:eIF4F:eIF4B:eIF4H + RNA-binding protein in RNP (ribonucleoprotein) complexes + ADP + eIF4A subunits complex + Pi
Compartment: cytosol
Catalyst: eIF4A subunits complex, RNA helicase activity (EC 3.6.4.13)
Where:
  eIF4F:mRNP = complex of mRNP, eIF4F
  mRNP = complex of RNA-binding protein in RNP (ribonucleoprotein) complexes, Ghost homologue of mRNA
  mRNA:eIF4F:eIF4B:eIF4H = complex of Eif4b, eIF4F, Ghost homologue of mRNA, EIF4H
PMID: 6853548
Leads on, in another pathway, to: Formation of translation initiation complexes yielding circularized Ceruloplasmin mRNA in a 'closed-loop' conformation; Formation of translation initiation complexes containing mRNA that does not circularize

Genes (sub-pathways included) (59): Eif1ax, Eif2s1, Eif2s2, Eif2s3x, Eif3a, Eif3b, Eif3c, Eif3d, Eif3e, Eif3f, Eif3g, Eif3h, Eif3i, Eif3j1, Eif3j2, Eif3k, Eif3l, Eif3m, Eif4a1, Eif4a2, Eif4b, Eif4e, Eif4ebp1, Eif4g1, Eif4h, Fau, Pabpc1, Rps10, Rps11, Rps12, Rps13, Rps14, Rps15, Rps15a, Rps16, Rps17, Rps18, Rps19, Rps2, Rps20, Rps21, Rps23, Rps24, Rps25, Rps26, Rps27, Rps27l, Rps28, Rps29, Rps3, Rps3a1, Rps4x, Rps5, Rps6, Rps7, Rps8, Rps9, Rpsa, Uba52

Name of the pathway: Activation of the mRNA upon binding of the cap-binding complex and eIFs, and subsequent binding to 43S
Reactome R-MMU-72662

Part of: Cap-dependent Translation Initiation
Contains the pathways:
- Translation initiation complex formation

PMID: 641056, 6853548, 592399, 9732867